A KEGG organism pathway
Organism: Chryseobacterium fluminis (Prokaryotes > Bacteria > Bacteroidota > Chryseobacterium)
Genes are placed on KEGG's reference pathway by orthology. The organism may not use every step.

## Reaction sequence 1
1) 5-Phospho-alpha-D-ribose 1-diphosphate <=> 1-(5-Phospho-D-ribosyl)-ATP. 1-(5-Phospho-D-ribosyl)-ATP + Diphosphate <=> ATP + 5-Phospho-alpha-D-ribose 1-diphosphate (R01071, EC 2.4.2.17). Catalysed by ATP phosphoribosyltransferase: hisG (ODZ84_01740).
2) 1-(5-Phospho-D-ribosyl)-ATP => Phosphoribosyl-AMP. 1-(5-Phospho-D-ribosyl)-ATP + H2O <=> Phosphoribosyl-AMP + Diphosphate (R04035, EC 3.6.1.31). Catalysed by phosphoribosyl-AMP cyclohydrolase / phosphoribosyl-ATP pyrophosphohydrolase: hisIE (ODZ84_01775).
3) Phosphoribosyl-AMP => 5-(5-Phospho-D-ribosylaminoformimino)-1-(5-phosphoribosyl)-imidazole-4-carboxamide. Phosphoribosyl-AMP + H2O <=> 5-(5-Phospho-D-ribosylaminoformimino)-1-(5-phosphoribosyl)-imidazole-4-carboxamide (R04037, EC 3.5.4.19). Catalysed by phosphoribosyl-AMP cyclohydrolase / phosphoribosyl-ATP pyrophosphohydrolase: hisIE.
4) 5-(5-Phospho-D-ribosylaminoformimino)-1-(5-phosphoribosyl)-imidazole-4-carboxamide <=> N-(5'-Phospho-D-1'-ribulosylformimino)-5-amino-1-(5''-phospho-D-ribosyl)-4-imidazolecarboxamide (R04640, EC 5.3.1.16). Catalysed by phosphoribosylformimino-5-aminoimidazole carboxamide ribotide isomerase: hisA (ODZ84_01765).
5) N-(5'-Phospho-D-1'-ribulosylformimino)-5-amino-1-(5''-phospho-D-ribosyl)-4-imidazolecarboxamide => D-erythro-1-(Imidazol-4-yl)glycerol 3-phosphate. N-(5'-Phospho-D-1'-ribulosylformimino)-5-amino-1-(5''-phospho-D-ribosyl)-4-imidazolecarboxamide + L-Glutamine <=> D-erythro-1-(Imidazol-4-yl)glycerol 3-phosphate + 1-(5'-Phosphoribosyl)-5-amino-4-imidazolecarboxamide + L-Glutamate (R04558, EC 4.3.2.10). Catalysed by imidazole glycerol-phosphate synthase subunit HisF: hisF (ODZ84_01770), ODZ84_09075; imidazole glycerol-phosphate synthase subunit HisH: hisH (ODZ84_01760), hisH (ODZ84_09080).
6) D-erythro-1-(Imidazol-4-yl)glycerol 3-phosphate => 3-(Imidazol-4-yl)-2-oxopropyl phosphate. D-erythro-1-(Imidazol-4-yl)glycerol 3-phosphate <=> 3-(Imidazol-4-yl)-2-oxopropyl phosphate + H2O (R03457, EC 4.2.1.19). Catalysed by imidazoleglycerol-phosphate dehydratase / histidinol-phosphatase: hisB (ODZ84_01755).
7) 3-(Imidazol-4-yl)-2-oxopropyl phosphate <=> L-Histidinol phosphate. L-Histidinol phosphate + 2-Oxoglutarate <=> 3-(Imidazol-4-yl)-2-oxopropyl phosphate + L-Glutamate (R03243, EC 2.6.1.9). Catalysed by histidinol-phosphate aminotransferase: hisC (ODZ84_01750).
8) L-Histidinol phosphate => L-Histidinol. L-Histidinol phosphate + H2O <=> L-Histidinol + Orthophosphate (R03013, EC 3.1.3.15). Catalysed by imidazoleglycerol-phosphate dehydratase / histidinol-phosphatase: hisB.
9) L-Histidinol => L-Histidinal. L-Histidinol + NAD+ <=> L-Histidinal + NADH + H+ (R03012, EC 1.1.1.23). Catalysed by histidinol dehydrogenase: hisD (ODZ84_01745).
10) L-Histidinal => L-Histidine. L-Histidinal + H2O + NAD+ <=> L-Histidine + NADH + H+ (R01163, EC 1.1.1.23). Catalysed by histidinol dehydrogenase: hisD.

## Reaction sequence 2 (genes listed for only part of it)
1) L-Histidine => Urocanate. L-Histidine <=> Urocanate + Ammonia (R01168, EC 4.3.1.3). Catalysed by histidine ammonia-lyase: ODZ84_12630, hutH (ODZ84_17415).
2) Urocanate => 4-Imidazolone-5-propanoate. 4-Imidazolone-5-propanoate <=> Urocanate + H2O (R02914, EC 4.2.1.49). Catalysed by urocanate hydratase: ODZ84_04570.
3) 4-Imidazolone-5-propanoate => N-Formimino-L-glutamate. 4-Imidazolone-5-propanoate + H2O <=> N-Formimino-L-glutamate (R02288, EC 3.5.2.7). Catalysed by imidazolonepropionase: hutI (ODZ84_11605).
4) N-Formimino-L-glutamate => N-Formyl-L-glutamate. Reaction R02286. No gene is listed for this step.
5) N-Formyl-L-glutamate => L-Glutamate. Reaction R00525. No gene is listed for this step.
  Alternative to steps 4-5: N-Formimino-L-glutamate => L-Glutamate. N-Formimino-L-glutamate + H2O <=> L-Glutamate + Formamide (R02285, EC 3.5.3.8). Catalysed by formiminoglutamase: hutG (ODZ84_11600).

## Further reactions
  L-Histidine => Hercynine. L-Histidine + 3 S-Adenosyl-L-methionine + H+ <=> Hercynine + 3 S-Adenosyl-L-homocysteine (R01169, EC 2.1.1.44). Catalysed by L-histidine Nalpha-methyltransferase: egtD (ODZ84_03975).

The pathway described above: Histidine metabolism - Chryseobacterium fluminis
KEGG pathway cflu00340
Class: Metabolism > Amino acid metabolism

## Modules complete in this genome
  Histidine biosynthesis, PRPP => histidine (M00026)
  Histidine degradation, histidine => N-formiminoglutamate => glutamate (M00045)
